A KEGG organism pathway
Organism: Ignatzschineria larvae (Prokaryotes > Bacteria > other Gammaproteobacteria > Ignatzschineria)
Projected from a reference pathway through KEGG orthologs, so not all of it need apply to this organism.
Only part of this genome's gene assignments is listed here.

[Reactions]
- Glycerol => sn-Glycerol 3-phosphate. ATP + Glycerol <=> ADP + sn-Glycerol 3-phosphate (R00847, EC 2.7.1.30). Catalysed by glycerol kinase: glpK (WMO13_02330).
- Acyl phosphate + sn-Glycerol 3-phosphate => 1-Acyl-sn-glycerol 3-phosphate. Acyl phosphate + sn-Glycerol 3-phosphate <=> 1-Acyl-sn-glycerol 3-phosphate + Orthophosphate (R12241, EC 2.3.1.275). Catalysed by acyl phosphate:glycerol-3-phosphate acyltransferase: plsY (WMO13_02755).
- Acyl-[acyl-carrier protein] => Acyl phosphate. Acyl-[acyl-carrier protein] + Orthophosphate <=> Acyl phosphate + Acyl-carrier protein (R12240, EC 2.3.1.274). Catalysed by phosphate acyltransferase: plsX (WMO13_08330).

This pathway is Glycerolipid metabolism - Ignatzschineria larvae.
KEGG pathway ilv00561
Class: Metabolism > Lipid metabolism
